Unassigned in Gorillibacterium timonense CSUR P2011
Subsystem of AGORA2 Gorillibacterium timonense CSUR P2011, a genome-scale metabolic model of Gorillibacterium timonense CSUR P2011, version 2.01. It holds 3 reactions and 3 genes.
Reactions are grouped by the subsystem they have in other AGORA2 strains.

1. ATP:(R)-Glycerate 3-Phosphotransferase Ec:2.7.1.31
   ATP + D-glycerate -> 3-Phospho-D-glycerate + ADP + H+  (cytoplasm)
   Genes: BN2684_RS15350 or BN2684_RS24460

2. Isocitrate:NADP+ Oxidoreductase (Decarboxylating) Ec:1.1.1.42
   Isocitrate + NADP+ <-> oxalatosuccinate(3-) + H+ + NADPH  (cytoplasm)
   Genes: BN2684_RS17285

3. Oxalosuccinate:NADP+ Oxidoreductase (Decarboxylating) Ec:1.1.1.42
   oxalatosuccinate(3-) + H+ -> 2-Oxoglutarate + CO2  (cytoplasm)
   Genes: BN2684_RS17285

Genes: BN2684_RS17285, BN2684_RS15350, BN2684_RS24460